Lipid metabolism > fatty acid biosynthesis > acetyl-CoA generation > plastidial pyruvate dehydrogenase complex > E1 pyruvate dehydrogenase subcomplex > subunit alpha
Sequoiadendron giganteum, MapMan bin assignment (PLAZA 5.0)

Identifier: 5.1.2.2.1.1
Parent bin: Lipid metabolism > fatty acid biosynthesis > acetyl-CoA generation > plastidial pyruvate dehydrogenase complex > E1 pyruvate dehydrogenase subcomplex

Genes assigned to this bin (2):
- SEGI_07156
- SEGI_39603
